IMP biosynthesis via salvage pathway in Mitsuokella multacida DSM 20544

Class: Purine metabolism. Proteins placed by automatic annotation (unreviewed entries).

Sub-pathway: IMP from hypoxanthine
Step 1 of 1: hypoxanthine phosphoribosyltransferase (EC 2.4.2.8). Genes: hpt (MITSMUL_04776, C9KMW8)
  IMP + diphosphate = hypoxanthine + 5-phospho-alpha-D-ribose 1-diphosphate [RHEA:17973]
  GMP + diphosphate = guanine + 5-phospho-alpha-D-ribose 1-diphosphate [RHEA:25424]
